L-proline biosynthesis in Amblyomma cajennense

Class: Amino-acid biosynthesis. Proteins placed by automatic annotation (unreviewed entries).

Sub-pathway: L-glutamate 5-semialdehyde from L-ornithine
Step 1 of 1: ornithine aminotransferase (EC 2.6.1.13). Genes: A0A023FLF8
  a 2-oxocarboxylate + L-ornithine = L-glutamate 5-semialdehyde + an L-alpha-amino acid [RHEA:13877]
